Organism: Mucilaginibacter auburnensis. Proteins placed by automatic annotation (unreviewed entries).

Member: galactokinase (EC 2.7.1.6). Genes: galK (CLV57_1788, A0A2H9VVC3)
  alpha-D-galactose + ATP = alpha-D-galactose 1-phosphate + ADP + H(+) [RHEA:13553]
Member: UDP-glucose 4-epimerase (EC 5.1.3.2). Genes: CLV57_1004 (A0A2H9VT60)
  UDP-alpha-D-glucose = UDP-alpha-D-galactose [RHEA:22168]

Pathway: galactose metabolism (carbohydrate metabolism) in Mucilaginibacter auburnensis.
